# Teichoic acid biosynthesis - Jeotgalibaca porci
KEGG pathway jpo00552
Organism: Jeotgalibaca porci (Prokaryotes > Bacteria > Bacilli > Jeotgalibaca)
The steps and any description are KEGG's general ones. This genome's genes are matched to them by orthology.
Class: Metabolism > Glycan biosynthesis and metabolism

Teichoic acids (TAs) are a class of cell surface glycopolymers found in the cell wall of Gram-positive bacteria. They are anionic polymers consisting of glycerol phosphate (GroP) or ribitol phosphate (RboP) repeat units linked by phosphodiester bonds. There are two types of teichoic acids: wall teichoic acid (WTA), which is attached to peptidoglycan by a disaccharide linkage unit, and lipoteichoic acid (LTA), which is attached to the plasma membrane by the Glc-DAG anchor. The repat units of both WTA and LTA may further be modified by glycosyl residues and/or D-alanine esters, generating structural variations.

Reactions:
di-trans,poly-cis-Undecaprenyl diphosphate => di-trans,poly-cis-Undecaprenyl phosphate. di-trans,poly-cis-Undecaprenyl diphosphate + H2O <=> di-trans,poly-cis-Undecaprenyl phosphate + Orthophosphate (R05627, EC 3.6.1.27). Catalysed by undecaprenyl-diphosphatase: G7058_05235, G7058_11555; undecaprenyl-diphosphatase: G7058_07615.
UDP-N-acetyl-D-glucosamine + di-trans,poly-cis-Undecaprenyl phosphate => N-Acetyl-alpha-D-glucosaminyl-diphospho-ditrans,octacis-undecaprenol. UDP-N-acetyl-D-glucosamine + di-trans,poly-cis-Undecaprenyl phosphate <=> N-Acetyl-alpha-D-glucosaminyl-diphospho-ditrans,octacis-undecaprenol + UMP (R12859, EC 2.7.8.33). Catalysed by UDP-GlcNAc:undecaprenyl-phosphate/decaprenyl-phosphate GlcNAc-1-phosphate transferase: G7058_04965.
UDP-N-acetyl-alpha-D-glucosamine => UDP-2-acetamido-4-dehydro-2,6-dideoxyglucose. UDP-N-acetyl-alpha-D-glucosamine <=> UDP-2-acetamido-4-dehydro-2,6-dideoxyglucose + H2O (R10266, EC 4.2.1.135). Catalysed by UDP-N-acetylglucosamine 4,6-dehydratase: G7058_03625.
Phosphatidylglycerol + Glc2-DAG => GroP-Glc2DAG. Phosphatidylglycerol + Glc2-DAG <=> 1,2-Diacyl-sn-glycerol + GroP-Glc2DAG (R12900, EC 2.7.8.20). Catalysed by lipoteichoic acid synthase: G7058_04745.
Phosphatidylglycerol + GroP-Glc2DAG => Polyglycerolphosphate lipoteichoic acid. n Phosphatidylglycerol + GroP-Glc2DAG <=> n 1,2-Diacyl-sn-glycerol + Polyglycerolphosphate lipoteichoic acid (R12901). Catalysed by lipoteichoic acid synthase: G7058_04745.
UDP-D-glucose + 1,2-Diacyl-sn-glycerol => alpha-Glc-DAG. UDP-D-glucose + 1,2-Diacyl-sn-glycerol <=> UDP + alpha-Glc-DAG (R12902, EC 2.4.1.337). Catalysed by 1,2-diacylglycerol 3-alpha-glucosyltransferase: G7058_02870.
Phosphatidylglycerol + GroP-Gal-Glc-DAG => Polyglycerolphosphate lipoteichoic acid. n Phosphatidylglycerol + GroP-Gal-Glc-DAG <=> n 1,2-Diacyl-sn-glycerol + Polyglycerolphosphate lipoteichoic acid (R12813). Catalysed by lipoteichoic acid synthase: G7058_04745.

Other genes on the map:
G7058_03580: transcriptional regulator [K01005; EC 2.7.8.-]
G7058_03585: transcriptional regulator [K01005; EC 2.7.8.-]
